Organism: Candidatus Methylopumilus turicensis. Proteins placed by automatic annotation (unreviewed entries).

Sub-pathway: UDP-alpha-D-glucuronate from UDP-alpha-D-glucose
Step 1 of 1: UDP-glucose 6-dehydrogenase (EC 1.1.1.22). Genes: ugd (BN1209_0548, A0A0B7ITL7), ugd (BN1209_0959, A0A0B7J005)
  UDP-alpha-D-glucose + 2 NAD(+) + H2O = UDP-alpha-D-glucuronate + 2 NADH + 3 H(+) [RHEA:23596]

Pathway: UDP-alpha-D-glucuronate biosynthesis (nucleotide-sugar biosynthesis) in Candidatus Methylopumilus turicensis.
